Organism: Fragaria vesca
Source: MapMan bin assignment (PLAZA 5.0)

Genes assigned to this bin (8):
FvH4_6g08381 FvH4_7g15080 FvH4_2g08720 FvH4_6g38380 FvH4_4g21450 FvH4_7g30240 FvH4_2g34110 FvH4_1g16210

MapMan bin: Protein modification > phosphorylation > TKL protein kinase superfamily > receptor-like protein kinase (RLCK-V)
Identifier: 18.4.1.35
Parent bin: Protein modification > phosphorylation > TKL protein kinase superfamily
